Organism: Aliirhizobium wenxiniae. Proteins placed by automatic annotation (unreviewed entries).

Member: glucosamine-1-phosphate N-acetyltransferase (EC 2.3.1.157); UDP-N-acetylglucosamine diphosphorylase (EC 2.7.7.23). Genes: glmU (HNQ72_000451, A0A7W9Y283)
  alpha-D-glucosamine 1-phosphate + acetyl-CoA = N-acetyl-alpha-D-glucosamine 1-phosphate + CoA + H(+) [RHEA:13725]
  N-acetyl-alpha-D-glucosamine 1-phosphate + UTP + H(+) = UDP-N-acetyl-alpha-D-glucosamine + diphosphate [RHEA:13509]
Member: UDP-3-O-(3-hydroxymyristoyl)glucosamine N-acyltransferase (EC 2.3.1.191). Genes: lpxD (HNQ72_000585, A0A7W9Y438)
  a UDP-3-O-[(3R)-3-hydroxyacyl]-alpha-D-glucosamine + a (3R)-hydroxyacyl-[ACP] = a UDP-2-N,3-O-bis[(3R)-3-hydroxyacyl]-alpha-D-glucosamine + holo-[ACP] + H(+) [RHEA:53836]

Pathway: LPS lipid A biosynthesis (bacterial outer membrane biogenesis) in Aliirhizobium wenxiniae.
